One subsystem of EMBL GEMs Petrotoga mobilis SJ95, a genome-scale metabolic model of Petrotoga mobilis SJ95: 4 reactions and 4 genes.
The model file names no subsystems; reactions are grouped by the subsystem or pathway that their identifiers have in BiGG, VMH, KEGG or MetaCyc, so a group may be only a fragment of its pathway.

reaction | equation | compartment | EC | gene rule | PMID
Dihydrodipicolinate reductase (NADH) reversible | 2,3-Dihydrodipicolinate + H+ + NADH <-> NAD+ + 2,3,4,5-Tetrahydrodipicolinate | cytosol | 1.3.1.26 | WP_012209039.1 | -
L-2,3,4,5-tetrahydrodipicolinate N2-acetyltransferase | Acetyl-CoA + H2O + 2,3,4,5-Tetrahydrodipicolinate -> CoA + N-Acetyl-L-2-amino-6-oxopimelate | cytosol | 2.3.1.89 | WP_012209038.1 | -
E N-acetyl-L,L-diaminopimelate aminotransferase | L-Glutamate + N-Acetyl-L-2-amino-6-oxopimelate <-> 2-Oxoglutarate + N6-Acetyl-LL-2,6-diaminoheptanedioate | cytosol | 2.6.1.- | WP_012209488.1 | -
N-acetyl-L,L-diaminopimelate deacetylase | H2O + N6-Acetyl-LL-2,6-diaminoheptanedioate <-> LL-2,6-Diaminoheptanedioate + Acetate | cytosol | 3.5.1.47 | WP_012209035.1 | -

Genes: WP_012209488.1, WP_012209035.1, WP_012209039.1, WP_012209038.1

Subsystem: Lysine biosynthesis